Proline biosynthesis in Alysiella filiformis DSM 16848

Genome GCF_020162295.1 (Betaproteobacteria); 3 of 4 orthologous groups present.

- ProB, Glutamate 5-kinase (COG0263; EC 2.7.2.11): JF568_RS08875 (WP_097114262.1, 374 aa)
  L-glutamate + ATP = L-glutamyl 5-phosphate + ADP
- ProA, Gamma-glutamyl phosphate reductase (COG0014; EC 1.2.1.41): JF568_RS10450 (WP_097113418.1, 419 aa)
  L-glutamate 5-semialdehyde + phosphate + NADP(+) = L-glutamyl 5-phosphate + NADPH + H(+)
- ProC, Pyrroline-5-carboxylate reductase (COG0345; EC 1.5.1.2): JF568_RS05220 (WP_097115034.1, 265 aa)
  (1) L-proline + NAD(+) = (S)-1-pyrroline-5-carboxylate + NADH + 2 H(+). (2) L-proline + NADP(+) = (S)-1-pyrroline-5-carboxylate + NADPH + 2 H(+)
Not found in this genome: OCDMu (COG2423)
